EMBL GEMs Castellaniella caeni NBRC 101664: Fatty Acid Degradation
Organism: Castellaniella caeni NBRC 101664
3 reactions and 5 genes.
The model file names no subsystems; reactions are grouped by the subsystem or pathway that their identifiers have in BiGG, VMH, KEGG or MetaCyc, so a group may be only a fragment of its pathway.

reaction | equation | compartment | EC | gene rule | PMID
Acyl-CoA dehydrogenase (butanoyl-CoA) | Crotonoyl-CoA + H+ + Nicotinamide adenine dinucleotide - reduced -> Butanoyl-CoA + Nicotinamide adenine dinucleotide | cytosol | 1.3.99.2 | WP_066456877.1 or WP_066457413.1 or WP_066459564.1 | -
Acyl-CoA dehydrogenase (hexanoyl-CoA) | H+ + Trans-Hex-2-enoyl-CoA + Nicotinamide adenine dinucleotide - reduced -> Hexanoyl-CoA (n-C6:0CoA) + Nicotinamide adenine dinucleotide | cytosol | 1.3.1.44 | WP_066456877.1 or WP_066457413.1 | -
Fatty acid  CoA ligase  tetradecanoate | ATP + Coenzyme A + Tetradecanoate (n-C14:0) -> AMP + Diphosphate + Tetradecanoyl-CoA (n-C14:0CoA) | cytosol | - | WP_066453035.1 or WP_066453591.1 | -

Genes: WP_066456877.1, WP_066457413.1, WP_066459564.1, WP_066453035.1, WP_066453591.1